Urate degradation in Colletotrichum gloeosporioides

Class: Purine metabolism. Proteins placed by automatic annotation (unreviewed entries).

Sub-pathway: (S)-allantoin from urate
Step 1 of 3: factor independent urate hydroxylase (EC 1.7.3.3). Genes: GCG54_00012199 (A0A8H4FKX9)
  urate + O2 + H2O = 5-hydroxyisourate + H2O2 [RHEA:21368]
